A KEGG organism pathway
Organism: Peromyscus leucopus (white-footed mouse) (Eukaryotes > Animals > Mammals > Rodents)
Genes are placed on KEGG's reference pathway by orthology. The organism may not use every step.

Interactions and regulation (reference wiring, genes placed by orthology)
* Key: -> activation, -| inhibition, => induced expression, =| repressed expression, --- binding, -+- dissociation, ..> indirect effect, -/- lost interaction, ... state change.
* Ultra-long-chain omega-hydroxy fatty acid --- the complex of Krt79 group (Krt79, Krt4, Krt1, Krt2, Krt72, Krt71, Krt5, Krt6a, Krt80, Krt8, Krt77, Krt74, Krt84, Krt75, Krt82, Krt7, 114696542 [KRT2], 114696544 [KRT2], 114696566 [KRT2], 114696571 [KRT2], 114696577 [KRT2], 114696578 [KRT2], 114696580 [KRT2], 114696581 [KRT2], 114696583 [KRT2], 114696643 [KRT2], 114696647 [KRT2], 114696650 [KRT2], 114696651 [KRT2]) + Dsg1 group (Dsg1, Dsg2, Dsg3, Dsg4)

Genes
* Sptlc1 (114689476): serine palmitoyltransferase [K00654; EC 2.3.1.50]
* Sptlc2 (114697725): serine palmitoyltransferase [K00654; EC 2.3.1.50]
* Sptlc3 (114702966): serine palmitoyltransferase [K00654; EC 2.3.1.50]
* Ugcg (114682515): ceramide glucosyltransferase [K00720; EC 2.4.1.80]
* Gba1 (114707934): glucosylceramidase [K01201; EC 3.2.1.45]
* Furin (114696194): furin [K01349; EC 3.4.21.75]
* Capn1 (114682091): LOW QUALITY PROTEIN: calpain-1 catalytic subunit [K01367; EC 3.4.22.52]
* Blmh (114691459): bleomycin hydrolase [K01372; EC 3.4.22.40]
* 114695678: bleomycin hydrolase [K01372; EC 3.4.22.40]
* Padi1 (114700846): protein-arginine deiminase [K01481; EC 3.5.3.15]
* Padi3 (114700847): protein-arginine deiminase [K01481; EC 3.5.3.15]
* Padi6 (114700849): protein-arginine deiminase [K01481; EC 3.5.3.15]
* Padi2 (114700887): protein-arginine deiminase [K01481; EC 3.5.3.15]
* Hal (114700561): histidine ammonia-lyase [K01745; EC 4.3.1.3]
* Ppp2r1a (114686858): serine/threonine-protein phosphatase 2A 65 kDa regulatory subunit A alpha isoform [K03456]
* Ppp2r1b (114690258): serine/threonine-protein phosphatase 2A 65 kDa regulatory subunit A beta isoform isoform X2 [K03456]
* Ppp2r2d (114693042): serine/threonine-protein phosphatase 2A 55 kDa regulatory subunit B delta isoform isoform X1 [K04354]
* Ppp2r2b (114701602): serine/threonine-protein phosphatase 2A 55 kDa regulatory subunit B beta isoform isoform X3 [K04354]
* Ppp2r2c (114702071): protein phosphatase 2, regulatory subunit B, gamma isoform X1 [K04354]
* Ppp2r2a (114707321): serine/threonine-protein phosphatase 2A 55 kDa regulatory subunit B alpha isoform isoform X1 [K04354]
* Ppp2ca (114683042): serine/threonine-protein phosphatase 2A catalytic subunit alpha isoform [K04382; EC 3.1.3.16]
* Ppp2cb (114698498): serine/threonine-protein phosphatase 2A catalytic subunit beta isoform [K04382; EC 3.1.3.16]
* Casp14 (114685697): caspase 14 [K04401; EC 3.4.22.-]
* Kdsr (114702809): 3-dehydrosphinganine reductase [K04708; EC 1.1.1.102]
* Tgm3 (114699484): transglutaminase 3 [K05620; EC 2.3.2.13]
* Tgm5 (114699550): transglutaminase 5 [K05622; EC 2.3.2.13]
* Abca12 (114693636): ATP-binding cassette sub-family A member 12 [K05646]
* Tjp1 (114695488): tight junction protein ZO-1 isoform X1 [K05701]
* Cldn9 (114680788): claudin-9 [K06087]
* Cldn6 (114680809): claudin-6 [K06087]
* Cldn20 (114680894): claudin-20 [K06087]
* Cldn5 (114681009): claudin-5 [K06087]
* 114681187: claudin-22 isoform X2 [K06087]
* 114681373: claudin-34-like [K06087]
* 114681385: claudin-34-like [K06087]
* 114683388: claudin-34-like [K06087]
* 114683391: claudin-34-like [K06087]
* 114686231: claudin-34-like [K06087]
* Cldn4 (114687829): claudin-4 [K06087]
* 114687831: claudin-13-like [K06087]
* 114687833: claudin-13-like [K06087]
* Cldn3 (114687834): claudin-3 [K06087]
* Cldn12 (114687891): claudin-12 [K06087]
* Cldn25 (114690362): putative claudin-25 [K06087]
* Cldn10 (114692472): claudin-10 isoform X1 [K06087]
* Cldn7 (114693247): claudin-7 [K06087]
* Cldn18 (114693578): claudin-18 isoform X1 [K06087]
* 114693700: claudin-13-like isoform X1 [K06087]
* Cldn11 (114695315): claudin-11 [K06087]
* 114695811: claudin-34-like [K06087]
* Cldn16 (114697085): LOW QUALITY PROTEIN: claudin-16 [K06087]
* Cldn1 (114697096): claudin-1 [K06087]
* Cldn8 (114697659): claudin-8 [K06087]
* Cldn17 (114697660): claudin-17 [K06087]
* Cldn14 (114700375): claudin-14 [K06087]
* Cldn19 (114704965): claudin-19 [K06087]
* Cldn15 (114710311): claudin-15 [K06087]
* Cldn2 (114710844): LOW QUALITY PROTEIN: claudin-2 [K06087]
* Ocln (114703867): occludin [K06088]
* Col4a2 (114695104): collagen alpha-2(IV) chain isoform X1 [K06237]
* Col4a1 (114695105): collagen alpha-1(IV) chain isoform X1 [K06237]
* Col4a3 (114696435): collagen alpha-3(IV) chain [K06237]
* Col4a4 (114696436): collagen alpha-4(IV) chain [K06237]
* Col4a5 (114698332): collagen alpha-5(IV) chain isoform X1 [K06237]
* Col4a6 (114698334): collagen alpha-6(IV) chain [K06237]
* Lama3 (114698155): LOW QUALITY PROTEIN: laminin subunit alpha-3 [K06240]
* Lama5 (114704204): LOW QUALITY PROTEIN: laminin subunit alpha-5 [K06240]
* Lamb3 (114702393): laminin subunit beta-3 [K06244]
* Itga6 (114704479): LOW QUALITY PROTEIN: integrin alpha-6 [K06485]
* Itgb4 (114707063): integrin beta-4 isoform X2 [K06525]
* Dsg1 (114704995): desmoglein-1 [K07596]
* Dsg2 (114704985): desmoglein-2 [K07597]
* Dsg3 (114704997): desmoglein-3 isoform X1 [K07598]
* Dsg4 (114704999): desmoglein-4 [K07599]
* Dsc1 (114704998): desmocollin-1 isoform X2 [K07600]
* Col17a1 (114696726): collagen alpha-1(XVII) chain [K07603]
* Krt18 (114696565): keratin, type I cytoskeletal 18 [K07604]
* Krt35 (114706915): keratin, type I cuticular Ha5 [K07604]
* 114706917: keratin, type I cuticular Ha2 [K07604]
* 114706922: keratin, type I cytoskeletal 17 [K07604]
* 114706925: keratin, type I cytoskeletal 42 [K07604]
* 114706930: keratin, type I cytoskeletal 16 isoform X1 [K07604]
* Krt24 (114706932): keratin, type I cytoskeletal 24 [K07604]
* Krt25 (114706933): keratin, type I cytoskeletal 25 [K07604]
* Krt15 (114706935): keratin, type I cytoskeletal 15 [K07604]
* Krt20 (114706937): keratin, type I cytoskeletal 20 [K07604]
* Krt28 (114706938): keratin, type I cytoskeletal 28 [K07604]
* 114706941: keratin, type I cuticular Ha1 [K07604]
* 114706942: keratin, type I cuticular Ha6 [K07604]
* Krt13 (114706945): keratin, type I cytoskeletal 13 [K07604]
* Krt34 (114706948): keratin, type I cuticular Ha4 [K07604]
* 114706949: LOW QUALITY PROTEIN: keratin, type I cuticular Ha3-I-like [K07604]
* Krt23 (114706950): keratin, type I cytoskeletal 23 [K07604]
* 114706951: LOW QUALITY PROTEIN: keratin, type I cuticular Ha3-II-like [K07604]
* Krt12 (114706953): LOW QUALITY PROTEIN: keratin, type I cytoskeletal 12 [K07604]
* Krt27 (114706955): keratin, type I cytoskeletal 27 [K07604]
* Krt40 (114706958): keratin, type I cytoskeletal 40 [K07604]
* Krt26 (114706970): keratin, type I cytoskeletal 26 [K07604]
* Krt39 (114706971): keratin, type I cytoskeletal 39 [K07604]
* Krt9 (114706977): keratin, type I cytoskeletal 9 [K07604]
* 114706978: keratin, type I cytoskeletal 14 [K07604]
* Krt19 (114706979): keratin, type I cytoskeletal 19 [K07604]
* Krt10 (114707007): keratin, type I cytoskeletal 10 isoform X2 [K07604]
* 114696542: keratin, type II cytoskeletal 3-like [K07605]
* 114696544: keratin, type II cuticular Hb5-like [K07605]
* 114696566: keratin, type II cytoskeletal 78-like [K07605]
* Krt79 (114696567): keratin, type II cytoskeletal 79 [K07605]
* Krt4 (114696568): keratin, type II cytoskeletal 4 [K07605]
* Krt1 (114696569): keratin, type II cytoskeletal 1 isoform X1 [K07605]
* Krt2 (114696570): keratin, type II cytoskeletal 2 epidermal [K07605]
* 114696571: keratin, type II cytoskeletal 73 [K07605]
* Krt72 (114696572): keratin, type II cytoskeletal 72 [K07605]
* Krt71 (114696573): keratin, type II cytoskeletal 71 [K07605]
* Krt5 (114696575): keratin, type II cytoskeletal 5 [K07605]
* Krt6a (114696576): keratin, type II cytoskeletal 6A isoform X1 [K07605]
* 114696577: keratin, type II cytoskeletal 6A-like isoform X1 [K07605]
* 114696578: keratin, type II cytoskeletal 6A-like [K07605]
* 114696580: keratin, type II cuticular Hb6 [K07605]
* 114696581: keratin, type II cuticular Hb1 isoform X2 [K07605]
* 114696583: keratin, type II cuticular 87 [K07605]
* Krt80 (114696584): keratin, type II cytoskeletal 80 isoform X1 [K07605]
* Krt8 (114696641): keratin, type II cytoskeletal 8 [K07605]
* Krt77 (114696642): keratin, type II cytoskeletal 1b [K07605]
* 114696643: keratin, type II cytoskeletal 2 oral [K07605]
* Krt74 (114696644): keratin, type II cytoskeletal 74 [K07605]
* Krt84 (114696645): keratin, type II cuticular Hb4 [K07605]
* Krt75 (114696646): keratin, type II cytoskeletal 75 [K07605]
* 114696647: keratin, type II cytoskeletal cochleal-like [K07605]
* Krt82 (114696648): keratin, type II cuticular Hb2 [K07605]
* 114696650: keratin, type II cuticular Hb5 [K07605]
* 114696651: keratin, type II cuticular Hb1-like [K07605]
* Krt7 (114696653): keratin, type II cytoskeletal 7 isoform X2 [K07605]
* Alox12b (114693238): arachidonate 12-lipoxygenase, 12R-type [K08021; EC 1.13.11.-]
* Prss8 (114704399): prostasin [K08664; EC 3.4.21.-]
* St14 (114684412): suppressor of tumorigenicity 14 protein [K08670; EC 3.4.21.109]
* Pcsk6 (114695484): proprotein convertase subtilisin/kexin type 6 [K08672; EC 3.4.21.-]
* Ephx2 (114707310): bifunctional epoxide hydrolase 2 [K08726; EC 3.3.2.10, 3.1.3.76]
* Slc27a1 (114682086): long-chain fatty acid transport protein 1 isoform X2 [K08745; EC 6.2.1.-]
* Slc27a4 (114702759): long-chain fatty acid transport protein 4 [K08745; EC 6.2.1.-]
* Jup (114687697): junction plakoglobin [K10056]
* Elovl1 (114709353): elongation of very long chain fatty acids protein 1 [K10247; EC 2.3.1.199]
* Elovl4 (114697277): elongation of very long chain fatty acids protein 4 [K10249; EC 2.3.1.199]
* Dsp (114710563): desmoplakin isoform X1 [K10381]
* Dst (114690532): dystonin [K10382]
* Evpl (114707099): envoplakin [K10383]
* Flg2 (114683139): filaggrin [K10384]
* 119088254: filaggrin [K10384]
* Loricrin (114683152): loricrin [K10385]
* Ppl (114710608): periplakin [K10386]
* Pkp1 (114698051): LOW QUALITY PROTEIN: plakophilin-1 [K10387]
* Plec (114694159): plectin isoform X1 [K10388]
* 114689064: serine/threonine-protein phosphatase 2A regulatory subunit B'' [K11583]
* Ppp2r3c (114693374): serine/threonine-protein phosphatase 2A regulatory subunit B'' subunit gamma [K11583]
* Ppp2r3a (114693540): serine/threonine-protein phosphatase 2A regulatory subunit B'' subunit alpha isoform X1 [K11583]
* Ppp2r5b (114682088): serine/threonine-protein phosphatase 2A 56 kDa regulatory subunit beta isoform [K11584]
* Ppp2r5e (114683665): serine/threonine-protein phosphatase 2A 56 kDa regulatory subunit epsilon isoform isoform X1 [K11584]
* Ppp2r5a (114687192): LOW QUALITY PROTEIN: serine/threonine-protein phosphatase 2A 56 kDa regulatory subunit alpha isoform [K11584]
* Ppp2r5c (114703087): serine/threonine-protein phosphatase 2A 56 kDa regulatory subunit gamma isoform isoform X1 [K11584]
* Ppp2r5d (114705315): serine/threonine-protein phosphatase 2A 56 kDa regulatory subunit delta isoform isoform X1 [K11584]
* Pkp2 (114710536): plakophilin-2 [K12642]
* Abhd5 (114707639): 1-acylglycerol-3-phosphate O-acyltransferase ABHD5 isoform X1 [K13699; EC 2.3.1.51]
* Col7a1 (114705195): LOW QUALITY PROTEIN: collagen alpha-1(VII) chain [K16628]
* Pnpla1 (114706161): omega-hydroxyceramide transacylase [K16813; EC 2.3.1.296]
* Gba2 (114703206): non-lysosomal glucosylceramidase [K17108; EC 3.2.1.45]
* S100a10 (114687250): protein S100-A10 [K17274]
* 114698978: protein S100-A10-like [K17274]
* Tchh (114687252): trichohyalin [K18626]
* Aloxe3 (114693158): hydroperoxide isomerase ALOXE3 isoform X1 [K18684; EC 4.2.1.152, 5.4.4.7]
* 114707940: protein S100-A8-like [K21127]
* S100a9 (114707942): protein S100-A9 [K21128]
* 119088275: protein S100-A9-like [K21128]
* Ephx3 (114686142): epoxide hydrolase 3 [K22368; EC 3.3.2.10]
* Cdsn (114705901): corneodesmosin [K23457]
* S100a1 (114707865): protein S100-A1 [K23758]
* S100a2 (114707924): LOW QUALITY PROTEIN: protein S100-A2 [K23759]
* S100a3 (114707948): protein S100-A3 isoform X2 [K23760]
* S100a4 (114707922): protein S100-A4 [K23761]
* S100a5 (114707949): protein S100-A5 [K23762]
* S100a6 (114707896): protein S100-A6 isoform X1 [K23764]
* S100a11 (114687251): protein S100-A11 [K23765]
* S100a13 (114707864): protein S100-A13 [K23765]
* S100a14 (114707956): protein S100-A14 [K23767]
* S100a16 (114707939): protein S100-A16 [K23768]
* Tchhl1 (114687241): trichohyalin-like protein 1 [K23769]
* Sdr9c7 (114686924): short-chain dehydrogenase/reductase family 9C member 7 [K24425; EC 1.1.1.-]
* Asprv1 (114681866): retroviral-like aspartic protease 1 [K24552; EC 3.4.23.-]
* Cers3 (114695508): very-long-chain ceramide synthase / ultra-long-chain ceramide synthase [K24622; EC 2.3.1.297, 2.3.1.298]
* Ivl (114683119): involucrin [K28330]
* 114683117: small proline-rich protein 2D [K28331]
* 114683121: small proline-rich protein 2D-like [K28331]
* 114683144: small proline-rich protein 2I [K28331]
* 114683118: late cornified envelope protein 3D-like [K28332]
* 114683132: late cornified envelope protein 1C-like [K28332]
* 119088180: late cornified envelope protein 1D-like [K28332]
* Kazn (114700855): kazrin [K28344]
* Pkp3 (114693522): plakophilin-3 [K28841]

Name of this pathway: Cornified envelope formation - Peromyscus leucopus (white-footed mouse)
KEGG pathway pleu04382
Class: Organismal Systems > Development and regeneration
